Organism: Enteractinococcus helveticum. Proteins placed by automatic annotation (unreviewed entries).

Sub-pathway: 5-phospho-alpha-D-ribose 1-diphosphate from D-ribose 5-phosphate (route I)
Step 1 of 1: ribose-phosphate diphosphokinase (EC 2.7.6.1). Genes: prs (A6F49_12935, A0A1B7LYB8)
  D-ribose 5-phosphate + ATP = 5-phospho-alpha-D-ribose 1-diphosphate + AMP + H(+) [RHEA:15609]

Pathway: 5-phospho-alpha-D-ribose 1-diphosphate biosynthesis (metabolic intermediate biosynthesis) in Enteractinococcus helveticum.
